Organism: Bodo saltans. Proteins placed by automatic annotation (unreviewed entries).

Sub-pathway: XMP from IMP
Step 1 of 1: IMP dehydrogenase (EC 1.1.1.205). Genes: BSAL_71070 (A0A0S4ISB5), GMPR (BSAL_16145, A0A0S4KKC7)
  IMP + NAD(+) + H2O = XMP + NADH + H(+) [RHEA:11708]

Pathway: XMP biosynthesis via de novo pathway (purine metabolism) in Bodo saltans.
